Organism: Trifolium pratense
Source: MapMan bin assignment (PLAZA 5.0)

Genes assigned to this bin (1):
- TPR.G20789

MapMan bin: Protein translocation > endoplasmic reticulum > co-translational insertion system > accessory component Sec63
Identifier: 23.3.1.5
Parent bin: Protein translocation > endoplasmic reticulum > co-translational insertion system
